Glycolysis in Persicitalea jodogahamensis

Class: Carbohydrate degradation. Proteins placed by automatic annotation (unreviewed entries).

Sub-pathway: D-glyceraldehyde 3-phosphate and glycerone phosphate from D-glucose
Step 2 of 4: glucose-6-phosphate isomerase (EC 5.3.1.9). Genes: pgi (GCM10007390_19240, A0A8J3G8F4)
  alpha-D-glucose 6-phosphate = beta-D-fructose 6-phosphate [RHEA:11816]
Step 3 of 4: 6-phosphofructokinase (EC 2.7.1.11). Genes: pfkA (GCM10007390_28090, A0A8J3G982)
  beta-D-fructose 6-phosphate + ATP = beta-D-fructose 1,6-bisphosphate + ADP + H(+) [RHEA:16109]
Step 4 of 4: fructose-bisphosphate aldolase (EC 4.1.2.13). Genes: fbaA (GCM10007390_37120, A0A8J3D5V3)
  beta-D-fructose 1,6-bisphosphate = D-glyceraldehyde 3-phosphate + dihydroxyacetone phosphate [RHEA:14729]

Sub-pathway: D-glyceraldehyde 3-phosphate from glycerone phosphate
Step 1 of 1: triose-phosphate isomerase (EC 5.3.1.1). Genes: tpiA (GCM10007390_03390, A0A8J3D4V3)
  D-glyceraldehyde 3-phosphate = dihydroxyacetone phosphate [RHEA:18585]

Sub-pathway: pyruvate from D-glyceraldehyde 3-phosphate
Step 2 of 5: phosphoglycerate kinase (EC 2.7.2.3). Genes: pgk (GCM10007390_38300, A0A8J3D668)
  (2R)-3-phosphoglycerate + ATP = (2R)-3-phospho-glyceroyl phosphate + ADP [RHEA:14801]
Step 3 of 5: phosphoglycerate mutase (2,3-diphosphoglycerate-dependent) (EC 5.4.2.11); phosphoglycerate mutase (2,3-diphosphoglycerate-independent) (EC 5.4.2.12). Genes: gpmI (GCM10007390_03070, A0A8J3D0T6)
  (2R)-2-phosphoglycerate = (2R)-3-phosphoglycerate [RHEA:15901]
Step 4 of 5: phosphopyruvate hydratase (EC 4.2.1.11). Genes: eno2 (GCM10007390_03040, A0A8J3D1H7)
  (2R)-2-phosphoglycerate = phosphoenolpyruvate + H2O [RHEA:10164]
Step 5 of 5: pyruvate kinase (EC 2.7.1.40). Genes: pykA (GCM10007390_22370, A0A8J3G9P9)
  pyruvate + ATP = phosphoenolpyruvate + ADP + H(+) [RHEA:18157]
